Organism: Homo sapiens

Components:
- PFDN1 (Prefoldin subunit 1, UniProt O60925)
- PDCL (Phosducin-like protein, UniProt Q13371)
- WDR86 (WD repeat-containing protein 86, UniProt Q86TI4)
- PDCL2 (Phosducin-like protein 2, UniProt Q8N4E4)
- ACTRT1 (Actin-related protein T1, UniProt Q8TDG2)
- ACTRT3 (Actin-related protein T3, UniProt Q9BYD9)
- PDCL3 (Phosducin-like protein 3, UniProt Q9H2J4)

hu.MAP: huMAP3_07725.1
Evidence: machine learning method evidence used in automatic assertion (ECO:0008004)

Complex: Predicted complex ACTRT1-ACTRT3-PDCL-PDCL2 and others
Complex Portal accession: CPX-21592